MapMan bin: Protein biosynthesis > ribosome biogenesis > small ribosomal subunit (SSU) > SSU proteome
Species: Miscanthus sinensis
Database: MapMan bin assignment (PLAZA 5.0)
Identifier: 17.1.3.1
Parent bin: Protein biosynthesis > ribosome biogenesis > small ribosomal subunit (SSU)
Child terms with annotated genes: Protein biosynthesis > ribosome biogenesis > small ribosomal subunit (SSU) > SSU proteome > component RPSa (12); Protein biosynthesis > ribosome biogenesis > small ribosomal subunit (SSU) > SSU proteome > component RPS9 (5); Protein biosynthesis > ribosome biogenesis > small ribosomal subunit (SSU) > SSU proteome > component RPS10 (4); Protein biosynthesis > ribosome biogenesis > small ribosomal subunit (SSU) > SSU proteome > component RPS11 (5); Protein biosynthesis > ribosome biogenesis > small ribosomal subunit (SSU) > SSU proteome > component RPS12 (6); Protein biosynthesis > ribosome biogenesis > small ribosomal subunit (SSU) > SSU proteome > component RPS13 (6); Protein biosynthesis > ribosome biogenesis > small ribosomal subunit (SSU) > SSU proteome > component RPS14 (6); Protein biosynthesis > ribosome biogenesis > small ribosomal subunit (SSU) > SSU proteome > component RPS15 (5); Protein biosynthesis > ribosome biogenesis > small ribosomal subunit (SSU) > SSU proteome > component RPS15a (9); Protein biosynthesis > ribosome biogenesis > small ribosomal subunit (SSU) > SSU proteome > component RPS16 (3); Protein biosynthesis > ribosome biogenesis > small ribosomal subunit (SSU) > SSU proteome > component RPS17 (2); Protein biosynthesis > ribosome biogenesis > small ribosomal subunit (SSU) > SSU proteome > component RPS2 (4); Protein biosynthesis > ribosome biogenesis > small ribosomal subunit (SSU) > SSU proteome > component RPS18 (4); Protein biosynthesis > ribosome biogenesis > small ribosomal subunit (SSU) > SSU proteome > component RPS19 (4); Protein biosynthesis > ribosome biogenesis > small ribosomal subunit (SSU) > SSU proteome > component RPS20 (4); Protein biosynthesis > ribosome biogenesis > small ribosomal subunit (SSU) > SSU proteome > component RPS21 (4); Protein biosynthesis > ribosome biogenesis > small ribosomal subunit (SSU) > SSU proteome > component RPS23 (6); Protein biosynthesis > ribosome biogenesis > small ribosomal subunit (SSU) > SSU proteome > component RPS24 (6); Protein biosynthesis > ribosome biogenesis > small ribosomal subunit (SSU) > SSU proteome > component RPS25 (6); Protein biosynthesis > ribosome biogenesis > small ribosomal subunit (SSU) > SSU proteome > component RPS26 (4); Protein biosynthesis > ribosome biogenesis > small ribosomal subunit (SSU) > SSU proteome > component RPS27 (7); Protein biosynthesis > ribosome biogenesis > small ribosomal subunit (SSU) > SSU proteome > component RPS27a (5); Protein biosynthesis > ribosome biogenesis > small ribosomal subunit (SSU) > SSU proteome > component RPS3 (3); Protein biosynthesis > ribosome biogenesis > small ribosomal subunit (SSU) > SSU proteome > component RPS28 (4); Protein biosynthesis > ribosome biogenesis > small ribosomal subunit (SSU) > SSU proteome > component RPS29 (7); Protein biosynthesis > ribosome biogenesis > small ribosomal subunit (SSU) > SSU proteome > component RPS30 (4); Protein biosynthesis > ribosome biogenesis > small ribosomal subunit (SSU) > SSU proteome > associated component RACK1 (3); Protein biosynthesis > ribosome biogenesis > small ribosomal subunit (SSU) > SSU proteome > component RPS3a (6); Protein biosynthesis > ribosome biogenesis > small ribosomal subunit (SSU) > SSU proteome > component RPS4 (6); Protein biosynthesis > ribosome biogenesis > small ribosomal subunit (SSU) > SSU proteome > component RPS5 (3); Protein biosynthesis > ribosome biogenesis > small ribosomal subunit (SSU) > SSU proteome > component RPS6 (8); Protein biosynthesis > ribosome biogenesis > small ribosomal subunit (SSU) > SSU proteome > component RPS7 (15); Protein biosynthesis > ribosome biogenesis > small ribosomal subunit (SSU) > SSU proteome > component RPS8 (7)

Protein biosynthesis > ribosome biogenesis > small ribosomal subunit (SSU) > SSU proteome > component RPSa (12):
Misin04G358800, Misin04G358900, Misin02G451900, Misin05G052300, Misin01G231000, Misin01G460000, Misin03G333300, Misin15G133800, Misin01G494300, Misin08G008800, Misin13G058100, Misin03G333100

Protein biosynthesis > ribosome biogenesis > small ribosomal subunit (SSU) > SSU proteome > component RPS9 (5):
Misin03G344900, Misin15G111300, Misin14G099300, Misin04G366700, Misin02G331800

Protein biosynthesis > ribosome biogenesis > small ribosomal subunit (SSU) > SSU proteome > component RPS10 (4):
- Misin05G380500
- Misin06G391200
- Misin11G078400
- MisinT556900

Protein biosynthesis > ribosome biogenesis > small ribosomal subunit (SSU) > SSU proteome > component RPS11 (5):
- Misin07G404300
- Misin08G198400
- Misin11G209200
- Misin12G139900
- Misin12G207300

Protein biosynthesis > ribosome biogenesis > small ribosomal subunit (SSU) > SSU proteome > component RPS12 (6):
Misin03G075100, Misin04G087500, Misin16G146400, Misin16G244000, Misin17G151200, Misin17G253000

Protein biosynthesis > ribosome biogenesis > small ribosomal subunit (SSU) > SSU proteome > component RPS13 (6):
Misin07G193400, Misin03G317800, MisinT107800, MisinT108400, Misin07G193800, Misin04G329500

Protein biosynthesis > ribosome biogenesis > small ribosomal subunit (SSU) > SSU proteome > component RPS14 (6):
Misin07G350200, Misin08G154600, Misin19G270900, Misin19G202900, Misin18G205500, Misin08G250800

Protein biosynthesis > ribosome biogenesis > small ribosomal subunit (SSU) > SSU proteome > component RPS15 (5):
Misin01G047700 Misin17G195700 Misin04G059400 Misin03G049100 Misin02G032000

Protein biosynthesis > ribosome biogenesis > small ribosomal subunit (SSU) > SSU proteome > component RPS15a (9):
Misin01G322400 Misin02G313000 Misin05G011400 Misin05G011500 Misin13G185600 Misin15G148900 Misin16G161700 Misin17G164300 MisinT346100

Protein biosynthesis > ribosome biogenesis > small ribosomal subunit (SSU) > SSU proteome > component RPS16 (3):
Misin09G004500, Misin15G013200, Misin10G009100

Protein biosynthesis > ribosome biogenesis > small ribosomal subunit (SSU) > SSU proteome > component RPS17 (2):
- Misin18G083800
- Misin19G081000

Protein biosynthesis > ribosome biogenesis > small ribosomal subunit (SSU) > SSU proteome > component RPS2 (4):
- Misin02G024200
- Misin04G082700
- Misin03G086000
- Misin01G038500

Protein biosynthesis > ribosome biogenesis > small ribosomal subunit (SSU) > SSU proteome > component RPS18 (4):
Misin01G052200, Misin02G036000, Misin03G041200, Misin04G047700

Protein biosynthesis > ribosome biogenesis > small ribosomal subunit (SSU) > SSU proteome > component RPS19 (4):
Misin01G111800 Misin01G317400 Misin02G098600 Misin02G306000

Protein biosynthesis > ribosome biogenesis > small ribosomal subunit (SSU) > SSU proteome > component RPS20 (4):
Misin02G392900, MisinT530200, Misin19G022900, Misin18G024500

Protein biosynthesis > ribosome biogenesis > small ribosomal subunit (SSU) > SSU proteome > component RPS21 (4):
Misin01G119900, Misin01G354900, Misin02G108500, Misin02G336400

Protein biosynthesis > ribosome biogenesis > small ribosomal subunit (SSU) > SSU proteome > component RPS23 (6):
Misin16G167500, Misin05G346200, Misin17G177200, Misin02G011000, Misin01G029300, Misin06G313600

Protein biosynthesis > ribosome biogenesis > small ribosomal subunit (SSU) > SSU proteome > component RPS24 (6):
- Misin05G252000
- Misin06G234600
- Misin07G098700
- Misin08G073700
- Misin18G164300
- Misin19G158800

Protein biosynthesis > ribosome biogenesis > small ribosomal subunit (SSU) > SSU proteome > component RPS25 (6):
Misin05G299100, Misin06G290600, Misin07G274100, Misin07G274200, Misin13G146300, Misin13G147600

Protein biosynthesis > ribosome biogenesis > small ribosomal subunit (SSU) > SSU proteome > component RPS26 (4):
Misin01G031300, Misin02G009200, Misin16G173500, Misin17G172300

Protein biosynthesis > ribosome biogenesis > small ribosomal subunit (SSU) > SSU proteome > component RPS27 (7):
- Misin02G070700
- Misin01G083800
- Misin02G070800
- Misin08G135700
- Misin01G083700
- Misin07G341400
- Misin01G083600

Protein biosynthesis > ribosome biogenesis > small ribosomal subunit (SSU) > SSU proteome > component RPS27a (5):
Misin06G135900 Misin05G146300 Misin01G190800 Misin02G185300 Misin17G068200

Protein biosynthesis > ribosome biogenesis > small ribosomal subunit (SSU) > SSU proteome > component RPS3 (3):
Misin03G329600, Misin07G160600, Misin13G034600

Protein biosynthesis > ribosome biogenesis > small ribosomal subunit (SSU) > SSU proteome > component RPS28 (4):
- Misin01G387900
- Misin01G472500
- Misin02G375600
- Misin02G464700

Protein biosynthesis > ribosome biogenesis > small ribosomal subunit (SSU) > SSU proteome > component RPS29 (7):
Misin01G072900, Misin02G051100, Misin07G251900, Misin14G091600, Misin15G118100, MisinT188200, MisinT233600

Protein biosynthesis > ribosome biogenesis > small ribosomal subunit (SSU) > SSU proteome > component RPS30 (4):
- Misin07G530800
- Misin08G315000
- Misin18G080600
- Misin19G059500

Protein biosynthesis > ribosome biogenesis > small ribosomal subunit (SSU) > SSU proteome > associated component RACK1 (3):
- Misin05G211600
- Misin16G236600
- Misin17G231500

Protein biosynthesis > ribosome biogenesis > small ribosomal subunit (SSU) > SSU proteome > component RPS3a (6):
- Misin03G303000
- Misin03G296500
- Misin02G441700
- Misin04G345700
- Misin01G447300
- Misin01G410500

Protein biosynthesis > ribosome biogenesis > small ribosomal subunit (SSU) > SSU proteome > component RPS4 (6):
- Misin01G013400
- Misin05G152600
- Misin06G143600
- Misin16G013100
- Misin16G123300
- Misin17G118900

Protein biosynthesis > ribosome biogenesis > small ribosomal subunit (SSU) > SSU proteome > component RPS5 (3):
- Misin05G091800
- Misin06G096600
- Misin09G115500

Protein biosynthesis > ribosome biogenesis > small ribosomal subunit (SSU) > SSU proteome > component RPS6 (8):
Misin03G337100, Misin11G041400, Misin12G278000, Misin14G090100, Misin14G099800, Misin15G110800, Misin16G078000, Misin16G223200

Protein biosynthesis > ribosome biogenesis > small ribosomal subunit (SSU) > SSU proteome > component RPS7 (15):
- Misin01G250400
- Misin01G386000
- Misin02G026200
- Misin02G159400
- Misin02G231600
- Misin02G377400
- Misin07G411900
- Misin08G259700
- Misin11G009300
- Misin11G013400
- Misin11G061100
- Misin17G108000
- MisinT115400
- MisinT179100
- MisinT567000

Protein biosynthesis > ribosome biogenesis > small ribosomal subunit (SSU) > SSU proteome > component RPS8 (7):
Misin07G487700, Misin07G547700, Misin08G279300, Misin11G044600, Misin15G123300, Misin18G125900, MisinT287800
